# Cell wall organisation > cutin and suberin > cuticular lipid formation > fatty acyl in-chain hydroxylase

Organism: Phyllostachys edulis
Source: MapMan bin assignment (PLAZA 5.0)

Genes assigned to this bin (1):
- PH02Gene06162

Identifier: 21.9.1.2
Parent bin: Cell wall organisation > cutin and suberin > cuticular lipid formation
